A KEGG organism pathway
Organism: Thermobifida alba (Prokaryotes > Bacteria > Actinomycetota > Thermobifida)
Genes are placed on KEGG's reference pathway by orthology. The organism may not use every step.
Only part of this genome's gene assignments is listed here.

## Reactions
L-Leucine <=> 4-Methyl-2-oxopentanoate. L-Leucine + 2-Oxoglutarate <=> 4-Methyl-2-oxopentanoate + L-Glutamate (R01090, EC 2.6.1.42). Catalysed by branched-chain amino acid aminotransferase: FOF52_10460, FOF52_20995.
4-Methyl-2-oxopentanoate + Thiamin diphosphate => 3-Methyl-1-hydroxybutyl-ThPP. 4-Methyl-2-oxopentanoate + Thiamin diphosphate <=> 3-Methyl-1-hydroxybutyl-ThPP + CO2 (R07601, EC 1.2.4.4). Catalysed by 2-oxoisovalerate dehydrogenase E1 component subunit alpha: pdhA (FOF52_18445); 2-oxoisovalerate dehydrogenase E1 component subunit beta: FOF52_18450.
3-Methyl-1-hydroxybutyl-ThPP + Enzyme N6-(lipoyl)lysine <=> [Dihydrolipoyllysine-residue (2-methylpropanoyl)transferase] S-(3-methylbutanoyl)dihydrolipoyllysine + Thiamin diphosphate (R07602, EC 1.2.4.4). Catalysed by 2-oxoisovalerate dehydrogenase E1 component subunit alpha: pdhA; 2-oxoisovalerate dehydrogenase E1 component subunit beta: FOF52_18450.
Enzyme N6-(dihydrolipoyl)lysine => Enzyme N6-(lipoyl)lysine. Enzyme N6-(dihydrolipoyl)lysine + NAD+ <=> Enzyme N6-(lipoyl)lysine + NADH + H+ (R07618, EC 1.8.1.4). Catalysed by dihydrolipoyl dehydrogenase: lpdA (FOF52_01730).
3-Methylbutanoyl-CoA => 3-Methylcrotonyl-CoA. 3-Methylbutanoyl-CoA + FAD <=> 3-Methylcrotonyl-CoA + FADH2 (R04095, EC 1.3.8.7). Catalysed by acyl-CoA dehydrogenase: FOF52_12705.
Propanoyl-CoA => (S)-Methylmalonyl-CoA. ATP + Propanoyl-CoA + HCO3- <=> ADP + Orthophosphate + (S)-Methylmalonyl-CoA (R01859, EC 6.4.1.3). Catalysed by acetyl-CoA/propionyl-CoA/long-chain acyl-CoA carboxylase, biotin carboxylase, biotin carboxyl carrier protein: accC (FOF52_14900).
(R)-Methylmalonyl-CoA <=> Succinyl-CoA (R00833, EC 5.4.99.2). Catalysed by methylmalonyl-CoA mutase: mutA (FOF52_14250), scpA (FOF52_14255); methylmalonyl-CoA mutase, C-terminal domain: FOF52_05335.
3-Methyl-2-oxobutanoic acid + Thiamin diphosphate => 2-Methyl-1-hydroxypropyl-ThPP. 3-Methyl-2-oxobutanoic acid + Thiamin diphosphate <=> 2-Methyl-1-hydroxypropyl-ThPP + CO2 (R07599, EC 1.2.4.4). Catalysed by 2-oxoisovalerate dehydrogenase E1 component subunit alpha: pdhA; 2-oxoisovalerate dehydrogenase E1 component subunit beta: FOF52_18450.
2-Methyl-1-hydroxypropyl-ThPP + Enzyme N6-(lipoyl)lysine <=> [Dihydrolipoyllysine-residue (2-methylpropanoyl)transferase] S-(2-methylpropanoyl)dihydrolipoyllysine + Thiamin diphosphate (R07600, EC 1.2.4.4). Catalysed by 2-oxoisovalerate dehydrogenase E1 component subunit alpha: pdhA; 2-oxoisovalerate dehydrogenase E1 component subunit beta: FOF52_18450.
(S)-3-Methyl-2-oxopentanoic acid + Thiamin diphosphate => 2-Methyl-1-hydroxybutyl-ThPP. (S)-3-Methyl-2-oxopentanoic acid + Thiamin diphosphate <=> 2-Methyl-1-hydroxybutyl-ThPP + CO2 (R07603, EC 1.2.4.4). Catalysed by 2-oxoisovalerate dehydrogenase E1 component subunit alpha: pdhA; 2-oxoisovalerate dehydrogenase E1 component subunit beta: FOF52_18450.
Enzyme N6-(lipoyl)lysine + 2-Methyl-1-hydroxybutyl-ThPP => [Dihydrolipoyllysine-residue (2-methylpropanoyl)transferase] S-(2-methylbutanoyl)dihydrolipoyllysine + Thiamin diphosphate. 2-Methyl-1-hydroxybutyl-ThPP + Enzyme N6-(lipoyl)lysine <=> [Dihydrolipoyllysine-residue (2-methylpropanoyl)transferase] S-(2-methylbutanoyl)dihydrolipoyllysine + Thiamin diphosphate (R07604, EC 1.2.4.4). Catalysed by 2-oxoisovalerate dehydrogenase E1 component subunit alpha: pdhA; 2-oxoisovalerate dehydrogenase E1 component subunit beta: FOF52_18450.
(S)-2-Methylbutanoyl-CoA => 2-Methylbut-2-enoyl-CoA. (S)-2-Methylbutanoyl-CoA + Acceptor <=> 2-Methylbut-2-enoyl-CoA + Reduced acceptor (R03172, EC 1.3.8.7). Catalysed by acyl-CoA dehydrogenase: FOF52_12705.
2-Methylacetoacetyl-CoA => Propanoyl-CoA + Acetyl-CoA. Propanoyl-CoA + Acetyl-CoA <=> CoA + 2-Methylacetoacetyl-CoA (R00927, EC 2.3.1.16). Catalysed by acetyl-CoA acyltransferase: FOF52_03415.
Acetyl-CoA <=> Acetoacetyl-CoA. 2 Acetyl-CoA <=> CoA + Acetoacetyl-CoA (R00238, EC 2.3.1.16, 2.3.1.9). Catalysed by acetyl-CoA C-acetyltransferase: FOF52_05405, FOF52_05655, FOF52_12175, FOF52_18845, FOF52_19955; acetyl-CoA acyltransferase: FOF52_03415.
2-Methylpropanoyl-CoA => 2-Methylprop-2-enoyl-CoA. 2-Methylpropanoyl-CoA + Acceptor <=> 2-Methylprop-2-enoyl-CoA + Reduced acceptor (R02661, EC 1.3.8.7). Catalysed by acyl-CoA dehydrogenase: FOF52_12705.
(S)-Methylmalonate semialdehyde => Methylmalonate. (S)-Methylmalonate semialdehyde + NAD+ + H2O <=> Methylmalonate + NADH + H+ (R03869, EC 1.2.1.3). Catalysed by aldehyde dehydrogenase (NAD+): FOF52_03460.
Acetoacetate => Acetoacetyl-CoA. ATP + Acetoacetate + CoA <=> AMP + Diphosphate + Acetoacetyl-CoA (R01357, EC 6.2.1.16). Catalysed by acetoacetyl-CoA synthetase: FOF52_11290.
L-Valine <=> 3-Methyl-2-oxobutanoic acid. L-Valine + 2-Oxoglutarate <=> 3-Methyl-2-oxobutanoic acid + L-Glutamate (R01214, EC 2.6.1.42). Catalysed by branched-chain amino acid aminotransferase: FOF52_10460, FOF52_20995.
L-Isoleucine <=> (S)-3-Methyl-2-oxopentanoic acid. L-Isoleucine + 2-Oxoglutarate <=> (S)-3-Methyl-2-oxopentanoic acid + L-Glutamate (R02199, EC 2.6.1.42). Catalysed by branched-chain amino acid aminotransferase: FOF52_10460, FOF52_20995.
L-3-Aminoisobutanoate <=> (S)-Methylmalonate semialdehyde. L-3-Aminoisobutanoate + 2-Oxoglutarate <=> (S)-Methylmalonate semialdehyde + L-Glutamate (R04188, EC 2.6.1.22). Catalysed by 4-aminobutyrate aminotransferase / (S)-3-amino-2-methylpropionate transaminase / 5-aminovalerate transaminase: gabT (FOF52_21425).

This pathway is Valine, leucine and isoleucine degradation - Thermobifida alba.
KEGG pathway talx00280
Class: Metabolism > Amino acid metabolism
